Urate degradation in Streptomyces triticirhizae

Class: Purine metabolism. Proteins placed by automatic annotation (unreviewed entries).

Sub-pathway: (S)-allantoin from urate
Step 1 of 3: factor independent urate hydroxylase (EC 1.7.3.3). Genes: pucL (EBN88_28970, A0A3M2KPV5)
  urate + O2 + H2O = 5-hydroxyisourate + H2O2 [RHEA:21368]
